Organism: Pilimelia terevasa. Proteins placed by automatic annotation (unreviewed entries).

Other members. Genes: pup (GCM10010124_39100, A0A8J3BU41), pafA (GCM10010124_39140, A0A8J3BU78), psmB (GCM10010124_39110, A0A8J3BUX6), psmA (GCM10010124_39120, A0A8J3FKQ7)

Pathway: proteasomal Pup-dependent pathway (protein degradation) in Pilimelia terevasa.
